EMBL GEMs Thalassospira mesophila JCM 18969: Threonine and Lysine Metabolism
Organism: Thalassospira mesophila JCM 18969
13 reactions and 21 genes.
The model file names no subsystems; reactions are grouped by the subsystem or pathway that their identifiers have in BiGG, VMH, KEGG or MetaCyc, so a group may be only a fragment of its pathway.

1. Aspartate kinase (ASPK), EC 2.7.2.4
   L-Aspartate + ATP ⇌ 4-Phospho-L-aspartate + ADP  (cytosol)
   Genes: WP_085582216.1 or WP_085583078.1

2. Aspartate-semialdehyde dehydrogenase (ASAD), EC 1.2.1.11
   L-Aspartate 4-semialdehyde + NADP+ + Phosphate ⇌ 4-Phospho-L-aspartate + H+ + NADPH  (cytosol)
   Genes: WP_085580121.1 or WP_085584560.1

3. L-allo-threonine dehydrogenase (ATHRDHr), EC 1.1.1.381
   L-Allo-threonine + NADP+ ⇌ L-2-Amino-3-oxobutanoate + H+ + NADPH  (cytosol)
   Genes: WP_085579017.1 or WP_085579395.1

4. Homoserine dehydrogenase (NADPH) (HSDy), EC 1.1.1.3
   L-Homoserine + NADP+ ⇌ L-Aspartate 4-semialdehyde + H+ + NADPH  (cytosol)
   Genes: WP_085581587.1

5. Dihydrodipicolinate synthase (DHDPS)
   L-Aspartate 4-semialdehyde + Pyruvate → 2,3-Dihydrodipicolinate + H+ + 2 H2O  (cytosol)
   Genes: WP_085578291.1 or WP_085583226.1 or WP_085583921.1

6. Dihydrodipicolinate reductase (NADPH) (DHDPRy), EC 1.3.1.26
   2,3-Dihydrodipicolinate + H+ + NADPH → NADP+ + 2,3,4,5-Tetrahydrodipicolinate  (cytosol)
   Genes: WP_085578675.1

7. Tetrahydrodipicolinate succinylase (THDPS), EC 2.3.1.117
   H2O + Succinyl-CoA + 2,3,4,5-Tetrahydrodipicolinate → CoA + N-Succinyl-2-L-amino-6-oxoheptanedioate  (cytosol)
   Genes: WP_085584508.1

8. Succinyldiaminopimelate transaminase (SDPTA), EC 2.6.1.17
   2-Oxoglutarate + N-Succinyl-LL-2,6-diaminoheptanedioate ⇌ L-Glutamate + N-Succinyl-2-L-amino-6-oxoheptanedioate  (cytosol)
   Genes: WP_085578998.1 or WP_085584298.1 or WP_085584578.1

9. Homoserine kinase (HSK), EC 2.7.1.39
   ATP + L-Homoserine → ADP + H+ + O-Phospho-L-homoserine  (cytosol)
   Genes: WP_085579424.1

10. Threonine synthase (THRS), EC 4.2.3.1
   H2O + O-Phospho-L-homoserine → Phosphate + L-Threonine  (cytosol)
   Genes: WP_085579471.1

11. Succinyl-diaminopimelate desuccinylase (SDPDS), EC 3.5.1.18
   H2O + N-Succinyl-LL-2,6-diaminoheptanedioate → LL-2,6-Diaminoheptanedioate + Succinate  (cytosol)
   Genes: WP_085583444.1 or WP_085584506.1

12. Diaminopimelate epimerase (DAPE), EC 5.1.1.7
   LL-2,6-Diaminoheptanedioate ⇌ Meso-2,6-Diaminoheptanedioate  (cytosol)
   Genes: WP_085580174.1

13. Diaminopimelate decarboxylase (DAPDC), EC 4.1.1.20
   Meso-2,6-Diaminoheptanedioate + H+ → CO2 + L-Lysine  (cytosol)
   Genes: WP_085579390.1

Genes: WP_085580121.1, WP_085584560.1, WP_085582216.1, WP_085583078.1, WP_085579017.1, WP_085579395.1, WP_085579390.1, WP_085580174.1, WP_085578675.1, WP_085578291.1, WP_085583226.1, WP_085583921.1, WP_085581587.1, WP_085579424.1, WP_085583444.1, WP_085584506.1, WP_085578998.1, WP_085584298.1, WP_085584578.1, WP_085584508.1, WP_085579471.1